lipid IVA biosynthesis (E. coli)

Organism: Rhodobacter sphaeroides 2.4.1
Source: GCF_000012905Cyc 28.1 (computationally predicted pathway/genome database)

Steps:
1. UDP-N-acetyl-α-D-glucosamine + a (3R)-3-hydroxytetradecanoyl-[acp] => UDP-3-O-[(3R)-3-hydroxymyristoyl]-N-acetyl-α-D-glucosamine + a soluble [acyl-carrier protein] (EC 2.3.1.129; UDPNACETYLGLUCOSAMACYLTRANS-RXN)
   enzyme: acyl-[acyl-carrier-protein]--UDP-N- acetylglucosamine O-acyltransferase, encoded by lpxA (RSP_2714)
2. UDP-3-O-[(3R)-3-hydroxymyristoyl]-N-acetyl-α-D-glucosamine + H2O => UDP-3-O-[(3R)-3-hydroxymyristoyl]-α-D-glucosamine + acetate (EC 3.5.1.108; UDPACYLGLCNACDEACETYL-RXN)
   enzyme: UDP-3-O-(3-hydroxymyristoyl) N-acetylglucosamine deacetylase, encoded by envA (RSP_2115)
3. a (3R)-3-hydroxytetradecanoyl-[acp] + UDP-3-O-[(3R)-3-hydroxymyristoyl]-α-D-glucosamine => UDP-2-N,3-O-bis[(3R)-3-hydroxytetradecanoyl]-α-D-glucosamine + a soluble [acyl-carrier protein] + H+ (EC 2.3.1.191; UDPHYDROXYMYRGLUCOSAMNACETYLTRANS-RXN)
   enzyme: UDP-3-O-(3-hydroxymyristoyl) glucosamine N-acyltransferase, encoded by lpxD (RSP_2775)
4. H2O + UDP-2-N,3-O-bis[(3R)-3-hydroxytetradecanoyl]-α-D-glucosamine => 2 H+ + lipid X (E. coli) + UMP (EC 3.6.1.54; LIPIDXSYNTHESIS-RXN)
   enzyme: UDP-2,3-diacylglucosamine diphosphatase, encoded by RSP_2715; evidence: computational, PMID 15189570
5. lipid X (E. coli) + UDP-2-N,3-O-bis[(3R)-3-hydroxytetradecanoyl]-α-D-glucosamine => H+ + lipid A disaccharide (E. coli) + UDP (EC 2.4.1.182; LIPIDADISACCHARIDESYNTH-RXN)
   enzyme: lipid-A-disaccharide synthase, encoded by lpxB (RSP_2716)
6. lipid A disaccharide (E. coli) + ATP => H+ + lipid IVA (E. coli) + ADP (EC 2.7.1.130; TETRAACYLDISACC4KIN-RXN)
   enzyme: lipid-A-disaccharide kinase, encoded by lpxK (RSP_1462)

Genes (6): lpxA, envA, lpxD, RSP_2715, lpxB, lpxK

Identifier: NAGLIPASYN-PWY
Synonyms: lipid-A-precursor biosynthesis (E. coli)
Pathway class: Lipid IVA Biosynthesis
Linked pathways: a (3R)-3-hydroxytetradecanoyl-[acp] -> palmitate biosynthesis II (bacteria and plant cytoplasm); UDP-N-acetyl-α-D-glucosamine -> UDP-N-acetyl-D-glucosamine biosynthesis I
Evidence: computational
